Organism: Verrucosispora sioxanthis. Proteins placed by automatic annotation (unreviewed entries).

Member: 5-amino-6-(D-ribitylamino)uracil--L-tyrosine 4-hydroxyphenyl transferase (EC 2.5.1.147); 7,8-didemethyl-8-hydroxy-5-deazariboflavin synthase (EC 4.3.1.32). Genes: ENC19_05305 (A0A6M1KTT8)
  5-amino-6-(D-ribitylamino)uracil + L-tyrosine + S-adenosyl-L-methionine = 5-amino-5-(4-hydroxybenzyl)-6-(D-ribitylimino)-5,6-dihydrouracil + 2-iminoacetate + 5'-deoxyadenosine + L-methionine + H(+) [RHEA:55200]
  5-amino-5-(4-hydroxybenzyl)-6-(D-ribitylimino)-5,6-dihydrouracil + S-adenosyl-L-methionine = 7,8-didemethyl-8-hydroxy-5-deazariboflavin + 5'-deoxyadenosine + L-methionine + NH4(+) + H(+) [RHEA:55204]

Pathway: coenzyme F0 biosynthesis (cofactor biosynthesis) in Verrucosispora sioxanthis.
